Transferases: transferring phosphorus-containing groups (EC 2.7) in the metabolic network rhea_METAC of Methanosarcina acetivorans (strain ATCC 35395 / DSM 2834 / JCM 12185 / C2A)

- glutamate 5-kinase: ADP + L-glutamyl 5-phosphate <=> ATP + L-glutamate [generic compartment 1]. Genes: proB. EC 2.7.2.11
- hydroxyethylthiazole kinase: ADP + H(+) + 4-methyl-5-(2-phosphooxyethyl)-thiazole <=> ATP + 5-(2-hydroxyethyl)-4-methylthiazole [generic compartment 1]. Genes: thiM. EC 2.7.1.50
- NAD(+) kinase: ADP + NADP(+) + H(+) <=> NAD(+) + ATP [generic compartment 1]. Genes: MA_RS17450. EC 2.7.1.23
- shikimate kinase: ADP + 3-phosphoshikimate + H(+) <=> ATP + shikimate [generic compartment 1]. Genes: MA_RS07150. EC 2.7.1.71
- CDP-2,3-bis-(O-geranylgeranyl)-sn-glycerol synthase: CTP + H(+) + 2,3-bis-O-(geranylgeranyl)-sn-glycerol 1-phosphate <=> diphosphate + CDP-2,3-bis-O-(geranylgeranyl)-sn-glycerol [generic compartment 1]. Genes: MA_RS17270. EC 2.7.7.67
- CCA tRNA nucleotidyltransferase: a tRNA precursor + 2 CTP + ATP <=> a tRNA with a 3' CCA end + 3 diphosphate [generic compartment 1]. Genes: cca. EC 2.7.7.72
- non-specific serine/threonine protein kinase: O-phospho-L-seryl-[protein] + ADP <=> L-seryl-[protein] + ATP [generic compartment 1]. Genes: MA_RS19305. EC 2.7.11.1
- nucleoside-diphosphate kinase: ADP + a ribonucleoside 5'-triphosphate <=> ATP + a ribonucleoside 5'-diphosphate [generic compartment 1]. Genes: ndk. EC 2.7.4.6
- DNA-directed RNA polymerase: RNA(n) + a ribonucleoside 5'-triphosphate <=> diphosphate + RNA(n+1) [generic compartment 1]. Genes: MA_RS03140 or MA_RS03775 or MA_RS25375 or rpoA2 or MA_RS05790 or MA_RS06565 or MA_RS03150. EC 2.7.7.6
- DNA-directed DNA polymerase: diphosphate + DNA(n+1) <=> DNA(n) + a 2'-deoxyribonucleoside 5'-triphosphate [generic compartment 1]. Genes: MA_RS23730 or dinB. EC 2.7.7.7
- nucleoside-diphosphate kinase: ADP + a 2'-deoxyribonucleoside 5'-triphosphate <=> ATP + a 2'-deoxyribonucleoside 5'-diphosphate [generic compartment 1]. Genes: ndk. EC 2.7.4.6
- non-specific serine/threonine protein kinase: L-threonyl-[protein] + ATP <=> O-phospho-L-threonyl-[protein] + ADP [generic compartment 1]. Genes: MA_RS19305. EC 2.7.11.1
- GTP-dependent dephospho-CoA kinase: GDP + CoA + H(+) <=> GTP + 3'-dephospho-CoA [generic compartment 1]. Genes: MA_RS19245. EC 2.7.1.237
- UMP kinase: UDP + ADP <=> UMP + ATP [generic compartment 1]. Genes: pyrH. EC 2.7.4.22
- ribose-phosphate diphosphokinase: alpha-D-ribofuranose 5-phosphate + ATP <=> 5-phospho-alpha-D-ribose 1-diphosphate + AMP + 3 H(+) [generic compartment 1]. Genes: MA_RS06075. EC 2.7.6.1
- pantetheine-phosphate adenylyltransferase: 3'-dephospho-CoA + diphosphate <=> ATP + H(+) + (R)-4'-phosphopantetheine [generic compartment 1]. Genes: MA_RS18520. EC 2.7.7.3
- (d)CMP kinase: CDP + ADP <=> CMP + ATP [generic compartment 1]. Genes: cmk. EC 2.7.4.25
- phosphoglycerate kinase: (2R)-3-phospho-glyceroyl phosphate + ADP <=> ATP + (2R)-3-phosphoglycerate [generic compartment 1]. Genes: MA_RS13920 or MA_RS18740. EC 2.7.2.3
- ADP-specific phosphofructokinase: beta-D-fructose 6-phosphate + ADP <=> beta-D-fructose 1,6-bisphosphate + AMP + H(+) [generic compartment 1]. Genes: pfkC. EC 2.7.1.146
- molybdenum cofactor guanylyltransferase: GTP + Mo-molybdopterin + H(+) <=> diphosphate + Mo-molybdopterin guanine dinucleotide [generic compartment 1]. Genes: MA_RS10300. EC 2.7.7.77
- adenosylcobinamide-GDP ribazoletransferase: GMP + adenosylcobalamin 5'-phosphate + H(+) <=> alpha-ribazole 5'-phosphate + adenosylcob(III)inamide-GDP [generic compartment 1]. Genes: cobS. EC 2.7.8.26
- adenosylcobinamide-GDP ribazoletransferase: GMP + adenosylcob(III)alamin + H(+) <=> adenosylcob(III)inamide-GDP + alpha-ribazole [generic compartment 1]. Genes: cobS. EC 2.7.8.26
- 2-phospho-L-lactate guanylyltransferase: GTP + (2S)-2-phospholactate + H(+) <=> diphosphate + (2S)-lactyl-2-diphospho-5'-guanosine [generic compartment 1]. Genes: cofC. EC 2.7.7.68
- CTP-dependent riboflavin kinase: CDP + FMN + H(+) <=> CTP + riboflavin [generic compartment 1]. Genes: MA_RS02875. EC 2.7.1.161
- 2-phospho-L-lactate transferase: GMP + oxidized coenzyme F420-0 + H(+) <=> 7,8-didemethyl-8-hydroxy-5-deazariboflavin + (2S)-lactyl-2-diphospho-5'-guanosine [generic compartment 1]. Genes: cofD. EC 2.7.8.28
- FAD synthase: diphosphate + FAD <=> FMN + ATP + 4 H(+) [generic compartment 1]. Genes: MA_RS09475. EC 2.7.7.2
- acetylglutamate kinase: ADP + N-acetyl-L-glutamyl 5-phosphate <=> ATP + N-acetyl-L-glutamate [generic compartment 1]. Genes: argB. EC 2.7.2.8
- acetate kinase: ADP + acetyl phosphate <=> ATP + acetate [generic compartment 1]. Genes: MA_RS18805. EC 2.7.2.1
- adenylate kinase: 2 ADP <=> AMP + ATP [generic compartment 1]. Genes: MA_RS19435 or MA_RS05715. EC 2.7.4.3
- nicotinamide-nucleotide adenylyltransferase: diphosphate + NAD(+) <=> ATP + H(+) + beta-nicotinamide D-ribonucleotide [generic compartment 1]. Genes: MA_RS19440. EC 2.7.7.1
- (d)CMP kinase: ADP + dCDP <=> ATP + dCMP [generic compartment 1]. Genes: cmk. EC 2.7.4.25
- dTMP kinase: ADP + dTDP <=> ATP + dTMP [generic compartment 1]. Genes: tmk. EC 2.7.4.9
